Organism: Zoysia japonica ssp. nagirizaki
Source: MapMan bin assignment (PLAZA 5.0)

Chalcone synthase activity (1):
Zjn_sc00087.1.g01140.1.am.mk

MapMan bin: Secondary metabolism > phenolics > flavonoid biosynthesis > chalcones
Identifier: 9.2.2.2
Parent bin: Secondary metabolism > phenolics > flavonoid biosynthesis
Child terms with annotated genes: Secondary metabolism > phenolics > flavonoid biosynthesis > chalcones > chalcone synthase activity (1)
